Gluconeogenesis in Moraxella caviae

Class: Carbohydrate biosynthesis. Proteins placed by automatic annotation (unreviewed entries).

Member: phosphoenolpyruvate carboxykinase (GTP) (EC 4.1.1.32). Genes: pckG (B0181_04765, A0A1T0A3A0)
  oxaloacetate + GTP = phosphoenolpyruvate + GDP + CO2 [RHEA:10388]
Member: pyruvate, water dikinase (EC 2.7.9.2). Genes: B0181_10640 (A0A1S9ZUQ4)
  pyruvate + ATP + H2O = phosphoenolpyruvate + AMP + phosphate + 2 H(+) [RHEA:11364]
Member: glucose-6-phosphate isomerase (EC 5.3.1.9). Genes: pgi (B0181_09285, A0A1S9ZX11)
  alpha-D-glucose 6-phosphate = beta-D-fructose 6-phosphate [RHEA:11816]
Member: triose-phosphate isomerase (EC 5.3.1.1). Genes: tpiA (B0181_01825, A0A1T0A9D8)
  D-glyceraldehyde 3-phosphate = dihydroxyacetone phosphate [RHEA:18585]
